Organism: Beggiatoa leptomitoformis D-402, genome GCF_001305575.3 (Gammaproteobacteria); 3 of 11 orthologous groups of one pathway present.

- SsnA, Cytosine deaminase (COG0402; EC 3.5.4.1): AL038_RS02630 (WP_062148610.1, 443 aa)
  cytosine + H2O + H(+) = uracil + NH4(+)
- NrdB, Ribonucleotide reductase beta subunit (COG0208; EC 1.17.4.1): AL038_RS05090 (WP_062149937.1, 431 aa)
  a 2'-deoxyribonucleoside 5'-diphosphate + [thioredoxin]-disulfide + H2O = a ribonucleoside 5'-diphosphate + [thioredoxin]-dithiol
- NrdA, Ribonucleotide reductase alpha subunit (COG0209; EC 1.17.4.1): AL038_RS04605 (WP_201800162.1, 927 aa)
  a 2'-deoxyribonucleoside 5'-diphosphate + [thioredoxin]-disulfide + H2O = a ribonucleoside 5'-diphosphate + [thioredoxin]-dithiol
Not found in this genome: Cdd (COG0295), Upp (COG0035), PyrR (COG2065), Udk (COG0572), DeoA (COG0213), Tdk (COG1435), Udp (COG2820), URH1 (COG1957)

Pathway or system: Pyrimidine salvage.
